# Ubiquinone and other terpenoid-quinone biosynthesis - Dehalogenimonas formicexedens
KEGG pathway dfo00130
Organism: Dehalogenimonas formicexedens (Prokaryotes > Bacteria > Chloroflexota > Dehalogenimonas)
The steps and any description are KEGG's general ones. This genome's genes are matched to them by orthology.
Class: Metabolism > Metabolism of cofactors and vitamins

## Reactions
2-Methoxy-6-all-trans-polyprenyl-1,4-benzoquinol => 5-Methoxy-2-methyl-3-(all-trans-polyprenyl)benzene-1,4-diol. S-Adenosyl-L-methionine + 2-Methoxy-6-all-trans-polyprenyl-1,4-benzoquinol <=> S-Adenosyl-L-homocysteine + 5-Methoxy-2-methyl-3-(all-trans-polyprenyl)benzene-1,4-diol (R09737, EC 2.1.1.201). Catalysed by demethylmenaquinone methyltransferase / 2-methoxy-6-polyprenyl-1,4-benzoquinol methylase: ubiE (Dform_00135), ubiE (Dform_00136).
1,4-Dihydroxy-2-naphthoate + all-trans-Polyprenyl diphosphate => Demethylmenaquinol. all-trans-Polyprenyl diphosphate + 1,4-Dihydroxy-2-naphthoate <=> Demethylmenaquinol + Diphosphate + CO2 (R10757, EC 2.5.1.74). Catalysed by 1,4-dihydroxy-2-naphthoate polyprenyltransferase: menA (Dform_00138).
Demethylmenaquinol => Menaquinol. Demethylmenaquinol + S-Adenosyl-L-methionine <=> Menaquinol + S-Adenosyl-L-homocysteine (R09736, EC 2.1.1.163). Catalysed by demethylmenaquinone methyltransferase / 2-methoxy-6-polyprenyl-1,4-benzoquinol methylase: ubiE.
2-Polyprenyl-6-methoxy-1,4-benzoquinone + S-Adenosyl-L-methionine <=> 2-Polyprenyl-3-methyl-6-methoxy-1,4-benzoquinone + S-Adenosyl-L-homocysteine (R08774). Catalysed by demethylmenaquinone methyltransferase / 2-methoxy-6-polyprenyl-1,4-benzoquinol methylase: ubiE.
